Organism: Anaerobacillus isosaccharinicus. Proteins placed by automatic annotation (unreviewed entries).

Member: molybdopterin molybdotransferase (EC 2.10.1.1). Genes: glp (AWH56_015445, A0A1S2L9X7), AWH56_013395 (A0A1S2LAI4), glp (AWH56_013390, A0A1S2LB74)
  adenylyl-molybdopterin + molybdate = Mo-molybdopterin + AMP + H(+) [RHEA:35047]
Member: GTP 3',8-cyclase (EC 4.1.99.22). Genes: moaA (AWH56_019440, A0A1S2L6C3)
  GTP + AH2 + S-adenosyl-L-methionine = (8S)-3',8-cyclo-7,8-dihydroguanosine 5'-triphosphate + 5'-deoxyadenosine + L-methionine + A + H(+) [RHEA:49576]
Member: cyclic pyranopterin monophosphate synthase (EC 4.6.1.17). Genes: moaC (AWH56_009690, A0A1S2MG71)
  (8S)-3',8-cyclo-7,8-dihydroguanosine 5'-triphosphate = cyclic pyranopterin phosphate + diphosphate [RHEA:49580]
Other members. Genes: moaD (AWH56_015460, A0A1S2L7D2), AWH56_025255 (A0A1S2M3R8)

Pathway: molybdopterin biosynthesis (cofactor biosynthesis) in Anaerobacillus isosaccharinicus.
